Tetrahydrofolate biosynthesis in Sphingobacterium allocomposti

Class: Cofactor biosynthesis. Proteins placed by automatic annotation (unreviewed entries).

Sub-pathway: 2-amino-4-hydroxy-6-hydroxymethyl-7,8-dihydropteridine diphosphate from 7,8-dihydroneopterin triphosphate
Step 3 of 4: dihydroneopterin aldolase (EC 4.1.2.25). Genes: BC792_10292 (A0A5S5DNZ0)
  7,8-dihydroneopterin = 6-hydroxymethyl-7,8-dihydropterin + glycolaldehyde [RHEA:10540]

Sub-pathway: 7,8-dihydrofolate from 2-amino-4-hydroxy-6-hydroxymethyl-7,8-dihydropteridine diphosphate and 4-aminobenzoate
Step 1 of 2: dihydropteroate synthase (EC 2.5.1.15). Genes: BC792_101205 (A0A5S5DT41)
  (7,8-dihydropterin-6-yl)methyl diphosphate + 4-aminobenzoate = 7,8-dihydropteroate + diphosphate [RHEA:19949]

Sub-pathway: 5,6,7,8-tetrahydrofolate from 7,8-dihydrofolate
Step 1 of 1: dihydrofolate reductase (EC 1.5.1.3). Genes: BC792_10741 (A0A5S5DMV0)
  (6S)-5,6,7,8-tetrahydrofolate + NADP(+) = 7,8-dihydrofolate + NADPH + H(+) [RHEA:15009]

Not placed at a step:
Other members. Genes: BC792_13036 (A0A5S5CYV8)
